Gluconeogenesis in Alloalcanivorax dieselolei B5

Genome GCF_000300005.1 (Gammaproteobacteria); 3 of 6 orthologous groups present.

- PpsA, Phosphoenolpyruvate synthase/pyruvate phosphate dikinase (COG0574; EC 2.7.9.1;EC 2.7.9.2): B5T_RS11610 (WP_014994699.1, 790 aa)
  pyruvate + phosphate + ATP = phosphoenolpyruvate + AMP + diphosphate + H(+); pyruvate + ATP + H2O = phosphoenolpyruvate + AMP + phosphate + 2 H(+)
- PckA, Phosphoenolpyruvate carboxykinase, ATP-dependent (COG1866; EC 4.1.1.49): B5T_RS02660 (WP_014992909.1, 514 aa)
  oxaloacetate + ATP = phosphoenolpyruvate + ADP + CO2
- SuhB, Archaeal fructose-1,6-bisphosphatase (COG0483; EC 3.1.3.11): B5T_RS18110 (WP_014995990.1, 273 aa)
  beta-D-fructose 1,6-bisphosphate + H2O = beta-D-fructose 6-phosphate + phosphate
Not found in this genome: PckG (COG1274), Fbp (COG0158), FbpC (COG3855)
